Organism: Rubripirellula amarantea. Proteins placed by automatic annotation (unreviewed entries).

Member: glucose-1-phosphate adenylyltransferase (EC 2.7.7.27). Genes: glgC_1 (Pla22_16870, A0A5C5WW27)
  alpha-D-glucose 1-phosphate + ATP + H(+) = ADP-alpha-D-glucose + diphosphate [RHEA:12120]
Member: starch synthase (EC 2.4.1.21). Genes: glgA_2 (Pla22_10100, A0A5C5WT97)
  [(1->4)-alpha-D-glucosyl](n) + ADP-alpha-D-glucose = [(1->4)-alpha-D-glucosyl](n+1) + ADP + H(+) [RHEA:18189]
Other members. Genes: glgC_2 (Pla22_45260, A0A5C5WGU4), glgB_2 (Pla22_34500, A0A5C5WJG9)

Pathway: glycogen biosynthesis (glycan biosynthesis) in Rubripirellula amarantea.
